Arginine biosynthesis in Methanotorris igneus Kol 5

Genome GCF_000214415.1 (Euryarchaeota); 10 of 12 orthologous groups present.

- ArgJ, Glutamate N-acetyltransferase (ornithine transacetylase) (COG1364; EC 2.3.1.1;EC 2.3.1.35): METIG_RS03175 (WP_048055510.1, 402 aa)
  L-glutamate + acetyl-CoA = N-acetyl-L-glutamate + CoA + H(+); N(2)-acetyl-L-ornithine + L-glutamate = N-acetyl-L-glutamate + L-ornithine
- ArgB, N-acetylglutamate kinase (COG0548; EC 2.7.2.8): METIG_RS06480 (WP_013799422.1, 297 aa)
  N-acetyl-L-glutamate + ATP = N-acetyl-L-glutamyl 5-phosphate + ADP
- ArgC, N-acetyl-gamma-glutamylphosphate reductase (COG0002; EC 1.2.1.38): METIG_RS05035 (WP_013799151.1, 343 aa)
  N-acetyl-L-glutamate 5-semialdehyde + phosphate + NADP(+) = N-acetyl-L-glutamyl 5-phosphate + NADPH + H(+)
- ArgD, Acetylornithine aminotransferase (COG4992; EC 2.6.1.11;EC 2.6.1.17): METIG_RS05940 (WP_013799319.1, 398 aa)
  N(2)-acetyl-L-ornithine + 2-oxoglutarate = N-acetyl-L-glutamate 5-semialdehyde + L-glutamate; N-succinyl-(2S,6S)-2,6-diaminopimelate + 2-oxoglutarate = (S)-2-succinylamino-6-oxoheptanedioate + L-glutamate
- ArgE, Acetylornithine deacetylase (COG0624; EC 3.5.1.16): METIG_RS04560 (WP_048055534.1, 415 aa), METIG_RS06175 (WP_013799364.1, 355 aa)
  N(2)-acetyl-L-ornithine + H2O = L-ornithine + acetate
- CarA, Carbamoylphosphate synthase small subunit (COG0505; EC 6.3.5.5): METIG_RS03120 (WP_013798789.1, 356 aa)
  hydrogencarbonate + L-glutamine + 2 ATP + H2O = carbamoyl phosphate + L-glutamate + 2 ADP + phosphate + 2 H(+)
- CarB, Carbamoylphosphate synthase large subunit (COG0458; EC 6.3.5.5): METIG_RS00315 (WP_013798233.1, 482 aa), METIG_RS00325 (WP_013798235.1, 602 aa)
  hydrogencarbonate + L-glutamine + 2 ATP + H2O = carbamoyl phosphate + L-glutamate + 2 ADP + phosphate + 2 H(+)
- ArgF, Ornithine carbamoyltransferase (COG0078; EC 2.1.3.3): METIG_RS02635 (WP_013798698.1, 310 aa)
  carbamoyl phosphate + L-ornithine = L-citrulline + phosphate + H(+)
- ArgG, Argininosuccinate synthase (COG0137; EC 6.3.4.5): METIG_RS05155 (WP_013799175.1, 398 aa)
  L-citrulline + L-aspartate + ATP = 2-(N(omega)-L-arginino)succinate + AMP + diphosphate + H(+)
- ArgH, Argininosuccinate lyase (COG0165; EC 4.3.2.1): METIG_RS05605 (WP_013799258.1, 485 aa)
  2-(N(omega)-L-arginino)succinate = fumarate + L-arginine
Not found in this genome: ArgA (COG1246), ArgD (COG0160)
